Methylglyoxal degradation in Hyalangium minutum

Class: Secondary metabolite metabolism. Proteins placed by automatic annotation (unreviewed entries).

Sub-pathway: (R)-lactate from methylglyoxal
Step 1 of 2: lactoylglutathione lyase (EC 4.4.1.5). Genes: DB31_1044 (A0A085WFV8)
  (R)-S-lactoylglutathione = methylglyoxal + glutathione [RHEA:19069]
